Organism: Bos indicus. Proteins placed by automatic annotation (unreviewed entries).

Other members. Genes: RFK (A0A6P5C7I9)

Pathway: FMN biosynthesis (cofactor biosynthesis) in Bos indicus.
